# Protein export - Uloborus diversus
KEGG pathway udv03060
Organism: Uloborus diversus (Eukaryotes > Animals > other Arthropods > Chelicerates)
Projected from a reference pathway through KEGG orthologs, so not all of it need apply to this organism.
Only part of this genome's gene assignments is listed here.
Class: Genetic Information Processing > Folding, sorting and degradation

The protein export is the active transport of proteins from the cytoplasm to the exterior of the cell, or to the periplasmic compartment in Gram-negative bacteria. The sec dependent pathway is the general protein export system that transports newly synthesized proteins into or across the cell membrane. The translocation channel is formed from a conserved trimeric membrane protein complex, called the Sec61/SecY complex. The twin-arginine translocation (Tat) pathway is another protein transport system that transports folded proteins in bacteria, archaea, and chloroplasts. Many Tat systems comprise three functionally different membrane proteins, TatA, TatB, and TatC, but TatA and TatE seem to have overlapping functions, with TatA having by far the more important role.

Genes
129220221: LOW QUALITY PROTEIN: ATPase ASNA1 homolog [K01551; EC 7.3.2.7, 7.3.-.-]
Srp14 (129223945): signal recognition particle subunit SRP14 [K03104]
Srp54k (129235172): signal recognition particle subunit SRP54 [K03106; EC 3.6.5.4]
Srp68 (129230643): signal recognition particle subunit SRP68 [K03107]
Srp72 (129229890): signal recognition particle subunit SRP72 [K03108]
Srp9 (129223748): signal recognition particle subunit SRP9 [K03109]
OXA1L (129224468): YidC/Oxa1 family membrane protein insertase [K03217]
Sec61beta (129224057): protein transport protein SEC61 subunit beta [K09481]
129216112: endoplasmic reticulum chaperone BiP-like [K09490; EC 5.6.1.10]
129227742: endoplasmic reticulum chaperone BiP-like [K09490; EC 5.6.1.10]
Sec61alpha (129217569): protein transport protein SEC61 subunit alpha [K10956]
SrpRbeta (129229353): signal recognition particle receptor subunit beta [K12272]
Trp1 (129219767): translocation protein SEC62 [K12275]
Spase12 (129221139): signal peptidase complex subunit 1 [K12946; EC 3.4.-.-]
Spase25 (129222225): signal peptidase complex subunit 2 [K12947; EC 3.4.-.-]
Spase22-23 (129227326): signal peptidase complex subunit 3 [K12948; EC 3.4.-.-]
twr (129223935): signal peptidase complex catalytic subunit SEC11A-like [K13280; EC 3.4.21.89]
SrpRalpha (129217770): signal recognition particle receptor subunit alpha [K13431]
129218209: small glutamine-rich tetratricopeptide repeat-containing protein alpha [K16365]
129225285: SRP-independent targeting protein 2 [K27164]
